# RNA processing > organelle machinery > pre-mRNA splicing > plastidial RNA splicing > group-II intron splicing > splicing factor (THA8)

Organism: Citrus clementina
Source: MapMan bin assignment (PLAZA 5.0)

Genes assigned to this bin (1):
- LOC18034883 (protein THYLAKOID ASSEMBLY 8-like, chloroplastic)

Identifier: 16.11.4.1.1.7
Parent bin: RNA processing > organelle machinery > pre-mRNA splicing > plastidial RNA splicing > group-II intron splicing
